Phenazine biosynthesis - Cyanobacterium stanieri
KEGG pathway csn00405
Organism: Cyanobacterium stanieri (Prokaryotes > Bacteria > Cyanobacteriota > Cyanobacterium)
Genes are placed on KEGG's reference pathway by orthology. The organism may not use every step.
Class: Metabolism > Biosynthesis of other secondary metabolites

Reactions
(5S,6S)-6-Amino-5-hydroxycyclohexa-1,3-diene-1-carboxylate <=> (1R,6S)-6-Amino-5-oxocyclohex-2-ene-1-carboxylate (R09707, EC 5.3.3.17). Catalysed by trans-2,3-dihydro-3-hydroxyanthranilate isomerase: Cyast_1801.
Chorismate => Anthranilate. Chorismate + L-Glutamine <=> Anthranilate + Pyruvate + L-Glutamate (R00986, EC 4.1.3.27). Catalysed by anthranilate synthase component I: Cyast_0404; anthranilate synthase component II: Cyast_0111.
